Organism: Mycolicibacterium obuense. Proteins placed by automatic annotation (unreviewed entries).

Other members. Genes: WN67_30530 (A0A0M2JP31), WN67_22655 (A0A0M2JXP2), WN67_15320 (A0A0M2K1M2), WN67_31095 (A0A0M2WI36)

Pathway: mycobactin biosynthesis (siderophore biosynthesis) in Mycolicibacterium obuense.
